Organism: Homo sapiens
Evidence: text mining, prediction, high-throughput screens or automatic expansion of pathway diagrams; not curated as such by hand

Text-mined or predicted regulation:
1. Transcription factors without a cited paper, each regulates transcription of [this gene product]: CEBPA, EGR1, ETS1, TFAP2C [PAZAR, DoRothEA confidence D]

Target: NPIPB15
Identifier: A6NHN6
Protein name: Nuclear pore complex-interacting protein family member B15